Oxidative Phosphorylation in Gordonia araii NBRC 100433
Subsystem of EMBL GEMs Gordonia araii NBRC 100433, a genome-scale metabolic model of Gordonia araii NBRC 100433. It holds 18 reactions and 31 genes.
The model file names no subsystems; reactions are grouped by the subsystem or pathway that their identifiers have in BiGG, VMH, KEGG or MetaCyc, so a group may be only a fragment of its pathway.

reaction | equation | compartment | EC | gene rule | PMID
CYTBD: Cytochrome oxidase bd (ubiquinol-8: 2 protons) | 2 H+ [cytosol] + 0.5 O2 [cytosol] + Ubiquinol-8 [cytosol] → H2O [cytosol] + Ubiquinone-8 [cytosol] + 2 H+ [extracellular space] | several | - | WP_007322371.1 and WP_007322372.1 and WP_007322373.1 and WP_007322374.1 | -
GLCDpp: Glucose dehydrogenase (ubiquinone-8 as acceptor) (periplasm) | Ubiquinone-8 [cytosol] + D-Glucose [periplasm] + H2O [periplasm] → Ubiquinol-8 [cytosol] + D-Gluconate [periplasm] + H+ [periplasm] | several | - | WP_050947302.1 | -
L_LACD2: L-Lactate dehydrogenase (ubiquinone) | L-Lactate + Ubiquinone-8 → Pyruvate + Ubiquinol-8 | cytosol | 1.1.2.3 | WP_007323436.1 | -
NADH5: NADH dehydrogenase (ubiquinone-8 ) | H+ + Nicotinamide adenine dinucleotide - reduced + Ubiquinone-8 → Nicotinamide adenine dinucleotide + Ubiquinol-8 | cytosol | - | WP_007321278.1 or WP_007322149.1 | -
NADH9: NADH dehydrogenase (demethylmenaquinone-8 & 0 protons) | 2-Demethylmenaquinone 8 + H+ + Nicotinamide adenine dinucleotide - reduced → 2-Demethylmenaquinol 8 + Nicotinamide adenine dinucleotide | cytosol | - | WP_007322149.1 | -
NADPHQR2: NADPH Quinone Reductase (Ubiquinone-8) | H+ + Nicotinamide adenine dinucleotide phosphate - reduced + Ubiquinone-8 → Nicotinamide adenine dinucleotide phosphate + Ubiquinol-8 | cytosol | - | WP_007321489.1 | -
NADTRHD: NAD transhydrogenase | Nicotinamide adenine dinucleotide + Nicotinamide adenine dinucleotide phosphate - reduced → Nicotinamide adenine dinucleotide - reduced + Nicotinamide adenine dinucleotide phosphate | cytosol | 1.6.1.3 | WP_007323445.1 and WP_040523724.1 | -
NO3R1: Nitrate reductase (Ubiquinol-8) | 2 H+ [cytosol] + Nitrate [cytosol] + Ubiquinol-8 [cytosol] → H2O [cytosol] + Nitrite [cytosol] + Ubiquinone-8 [cytosol] + 2 H+ [extracellular space] | several | - | WP_007320767.1 and WP_007320768.1 and WP_007320769.1 and WP_040521513.1 | -
NTRIR2x: Nitrite Reductase (NADH) | 5 H+ + 3 Nicotinamide adenine dinucleotide - reduced + Nitrite → 2 H2O + 3 Nicotinamide adenine dinucleotide + Ammonium | cytosol | 1.7.1.4 | WP_007321659.1 and WP_007321660.1 and WP_007322846.1 | -
QRr | H+ + Nicotinamide adenine dinucleotide phosphate - reduced + Ubiquinone → Nicotinamide adenine dinucleotide phosphate + Ubiquinol | cytosol | - | WP_040522298.1 | -
THD2: NAD(P) transhydrogenase | Nicotinamide adenine dinucleotide - reduced [cytosol] + Nicotinamide adenine dinucleotide phosphate [cytosol] + 2 H+ [extracellular space] → 2 H+ [cytosol] + Nicotinamide adenine dinucleotide [cytosol] + Nicotinamide adenine dinucleotide phosphate - reduced [cytosol] | several | 1.6.1.1 | WP_007323445.1 and WP_040523724.1 | -
THD2pp: NAD(P) transhydrogenase (periplasm) | Nicotinamide adenine dinucleotide - reduced [cytosol] + Nicotinamide adenine dinucleotide phosphate [cytosol] + 2 H+ [periplasm] → 2 H+ [cytosol] + Nicotinamide adenine dinucleotide [cytosol] + Nicotinamide adenine dinucleotide phosphate - reduced [cytosol] | several | 1.6.1.1 | WP_007323445.1 and WP_040523724.1 | -
TRDR: Thioredoxin reductase (NADPH) | H+ + Nicotinamide adenine dinucleotide phosphate - reduced + Oxidized thioredoxin → Nicotinamide adenine dinucleotide phosphate + Reduced thioredoxin | cytosol | 1.8.1.9 | WP_007322326.1 or WP_007322596.1 or WP_007323225.1 or WP_007323792.1 or WP_040522421.1 | -
CYO1a | 2 H+ [cytosol] + 2 Ferricytochrome c [cytosol] + Ubiquinol [cytosol] → 2 H+ [extracellular space] + 2 Ferrocytochrome c C42H53FeN8O6S2 [cytosol] + Ubiquinone [cytosol] | several | - | WP_007323907.1 and WP_007323908.1 and WP_007323909.1 | -
CYO1b | 0.5 O2 + 2 Ferrocytochrome c C42H53FeN8O6S2 → H2O + 2 Ferricytochrome c | cytosol | - | WP_007322732.1 and WP_007323904.1 and WP_007323910.1 and WP_083834799.1 | -
L_LACD3: L-Lactate dehydrogenase (menaquinone) | L-Lactate + Menaquinone 8 → Menaquinol 8 + Pyruvate | cytosol | 1.1.2.3 | WP_007323436.1 | -
NO3R2: Nitrate reductase (Menaquinol-8) | 2 H+ [cytosol] + Menaquinol 8 [cytosol] + Nitrate [cytosol] → H2O [cytosol] + Menaquinone 8 [cytosol] + Nitrite [cytosol] + 2 H+ [extracellular space] | several | - | WP_007320767.1 and WP_007320768.1 and WP_007320769.1 and WP_040521513.1 | -
NADH10: NADH dehydrogenase (menaquinone-8 & 0 protons) | H+ + Menaquinone 8 + Nicotinamide adenine dinucleotide - reduced → Menaquinol 8 + Nicotinamide adenine dinucleotide | cytosol | - | WP_007322149.1 | -

Genes: WP_007323907.1, WP_007323908.1, WP_007323909.1, WP_007322732.1, WP_007323904.1, WP_007323910.1, WP_083834799.1, WP_007322371.1, WP_007322372.1, WP_007322373.1, WP_007322374.1, WP_050947302.1, WP_007323436.1, WP_007322149.1, WP_007321278.1, WP_007321489.1, WP_007323445.1, WP_040523724.1, WP_007320767.1, WP_007320768.1, WP_007320769.1, WP_040521513.1, WP_007321659.1, WP_007321660.1, WP_007322846.1, WP_040522298.1, WP_007322326.1, WP_007322596.1, WP_007323225.1, WP_007323792.1, WP_040522421.1